Pathway: Phosphatidylinositol signaling system - Hyalella azteca
KEGG pathway hazt04070
Organism: Hyalella azteca (Eukaryotes > Animals > other Arthropods > Crustaceans)
Genes are placed on KEGG's reference pathway by orthology. The organism may not use every step.
Class: Environmental Information Processing > Signal transduction

Reactions
- 1D-myo-Inositol 3-phosphate => myo-Inositol. 1D-myo-Inositol 3-phosphate + H2O <=> myo-Inositol + Orthophosphate (R01187, EC 3.1.3.25). Catalysed by myo-inositol-1(or 4)-monophosphatase: 108680824, 108680851.
- myo-Inositol + CDP-diacylglycerol => 1-Phosphatidyl-D-myo-inositol. CDP-diacylglycerol + myo-Inositol <=> CMP + 1-Phosphatidyl-D-myo-inositol (R01802, EC 2.7.8.11). Catalysed by CDP-diacylglycerol--inositol 3-phosphatidyltransferase: Pis (108666289).
- 1-Phosphatidyl-D-myo-inositol => 1,2-Diacyl-sn-glycerol + Inositol 1-phosphate. 1-Phosphatidyl-D-myo-inositol + H2O <=> Inositol 1-phosphate + 1,2-Diacyl-sn-glycerol (R03332, EC 3.1.4.11). Catalysed by phosphatidylinositol phospholipase C, gamma-1: sl (108675741); phosphatidylinositol phospholipase C, beta: norpA (108678846), Plc21C (108679776); phosphatidylinositol phospholipase C, epsilon: 108667096.
- Inositol 1-phosphate => myo-Inositol. Inositol 1-phosphate + H2O <=> myo-Inositol + Orthophosphate (R01185, EC 3.1.3.25). Catalysed by myo-inositol-1(or 4)-monophosphatase: 108680824, 108680851.
- 1,2-Diacyl-sn-glycerol => Phosphatidate. ATP + 1,2-Diacyl-sn-glycerol <=> ADP + Phosphatidate (R02240, EC 2.7.1.107). Catalysed by diacylglycerol kinase (ATP): 108667226, 108668616, Dgkepsilon (108671644), 108672996.
- Phosphatidate => CDP-diacylglycerol. CTP + Phosphatidate <=> Diphosphate + CDP-diacylglycerol (R01799, EC 2.7.7.41). Catalysed by phosphatidate cytidylyltransferase: Cds (108682984).
- 1-Phosphatidyl-D-myo-inositol => 1-Phosphatidyl-1D-myo-inositol 4-phosphate. ATP + 1-Phosphatidyl-D-myo-inositol <=> ADP + 1-Phosphatidyl-1D-myo-inositol 4-phosphate (R03361, EC 2.7.1.67). Catalysed by phosphatidylinositol 4-kinase A: Pi4KIIIalpha (108681827); phosphatidylinositol 4-kinase type 2: Pi4KIIalpha (108671536); phosphatidylinositol 4-kinase B: 108667473.
- 1-Phosphatidyl-1D-myo-inositol 4-phosphate => 1-Phosphatidyl-D-myo-inositol 4,5-bisphosphate. ATP + 1-Phosphatidyl-1D-myo-inositol 4-phosphate <=> ADP + 1-Phosphatidyl-D-myo-inositol 4,5-bisphosphate (R03469, EC 2.7.1.68). Catalysed by 1-phosphatidylinositol-4-phosphate 5-kinase: 108664655, PIP4K (108670731).
- 1-Phosphatidyl-D-myo-inositol 4,5-bisphosphate => D-myo-Inositol 1,4,5-trisphosphate + 1,2-Diacyl-sn-glycerol. 1-Phosphatidyl-D-myo-inositol 4,5-bisphosphate + H2O <=> D-myo-Inositol 1,4,5-trisphosphate + 1,2-Diacyl-sn-glycerol (R03435, EC 3.1.4.11). Catalysed by phosphatidylinositol phospholipase C, gamma-1: sl; phosphatidylinositol phospholipase C, beta: norpA, Plc21C; phosphatidylinositol phospholipase C, epsilon: 108667096.
- 1D-myo-Inositol 1,4-bisphosphate => myo-Inositol 4-phosphate. 1D-myo-Inositol 1,3,4-trisphosphate + H2O <=> D-myo-Inositol 3,4-bisphosphate + Orthophosphate (R03427, EC 3.1.3.57). Catalysed by inositol polyphosphate 1-phosphatase: Ipp (108683083).
- myo-Inositol 4-phosphate => myo-Inositol. myo-Inositol 4-phosphate + H2O <=> myo-Inositol + Orthophosphate (R01186, EC 3.1.3.25). Catalysed by myo-inositol-1(or 4)-monophosphatase: 108680824, 108680851.
- D-myo-Inositol 1,4,5-trisphosphate => 1D-myo-Inositol 1,3,4,5-tetrakisphosphate. ATP + D-myo-Inositol 1,4,5-trisphosphate <=> ADP + 1D-myo-Inositol 1,3,4,5-tetrakisphosphate (R03433, EC 2.7.1.127). Catalysed by 1D-myo-inositol-triphosphate 3-kinase: 108680845, IP3K1 (108683022).
- 1D-myo-Inositol 1,3,4-trisphosphate => D-myo-Inositol 3,4-bisphosphate. 1D-myo-Inositol 1,4-bisphosphate + H2O <=> myo-Inositol 4-phosphate + Orthophosphate (R03393, EC 3.1.3.57). Catalysed by inositol polyphosphate 1-phosphatase: Ipp.
- 1D-myo-Inositol 1,3,4-trisphosphate => 1D-myo-Inositol 1,3,4,6-tetrakisphosphate. ATP + 1D-myo-Inositol 1,3,4-trisphosphate <=> ADP + 1D-myo-Inositol 1,3,4,6-tetrakisphosphate (R03429, EC 2.7.1.159). Catalysed by inositol-1,3,4-trisphosphate 5/6-kinase / inositol-tetrakisphosphate 1-kinase: 108677926.
- 1D-myo-Inositol 1,3,4,6-tetrakisphosphate => 1D-myo-Inositol 1,3,4,5,6-pentakisphosphate. ATP + 1D-myo-Inositol 1,3,4,6-tetrakisphosphate <=> ADP + 1D-myo-Inositol 1,3,4,5,6-pentakisphosphate (R03478, EC 2.7.1.140). Catalysed by inositol-polyphosphate multikinase: Ipk2 (108672573).
- Phytic acid => 1-Diphosinositol pentakisphosphate. ATP + Phytic acid <=> ADP + 1-Diphosinositol pentakisphosphate (R05799, EC 2.7.4.24). Catalysed by inositol-hexakisphosphate/diphosphoinositol-pentakisphosphate 1-kinase: l(1)G0196 (108677418).
- 5-PP-InsP5 => 1D-myo-Inositol 1,5-bis(diphosphate) 2,3,4,6-tetrakisphosphate. ATP + 5-PP-InsP5 <=> ADP + 1D-myo-Inositol 1,5-bis(diphosphate) 2,3,4,6-tetrakisphosphate (R08964, EC 2.7.4.24). Catalysed by inositol-hexakisphosphate/diphosphoinositol-pentakisphosphate 1-kinase: l(1)G0196.
- 1D-myo-Inositol 1,3,4,5-tetrakisphosphate => 1D-myo-Inositol 1,3,4,5,6-pentakisphosphate. ATP + 1D-myo-Inositol 1,3,4,5-tetrakisphosphate <=> ADP + 1D-myo-Inositol 1,3,4,5,6-pentakisphosphate (R10953, EC 2.7.1.151). Catalysed by inositol-polyphosphate multikinase: Ipk2.
- D-myo-Inositol 1,4,5-trisphosphate => 1D-myo-Inositol 1,4,5,6-tetrakisphosphate. ATP + D-myo-Inositol 1,4,5-trisphosphate <=> ADP + 1D-myo-Inositol 1,4,5,6-tetrakisphosphate (R05800, EC 2.7.1.151). Catalysed by inositol-polyphosphate multikinase: Ipk2.
- 1D-myo-Inositol 1,4,5,6-tetrakisphosphate => 1D-myo-Inositol 1,3,4,5,6-pentakisphosphate. ATP + 1D-myo-Inositol 1,4,5,6-tetrakisphosphate <=> ADP + 1D-myo-Inositol 1,3,4,5,6-pentakisphosphate (R05801, EC 2.7.1.151). Catalysed by inositol-polyphosphate multikinase: Ipk2.
- 1-Phosphatidyl-D-myo-inositol 4,5-bisphosphate => 1-Phosphatidyl-1D-myo-inositol 4-phosphate. 1-Phosphatidyl-D-myo-inositol 4,5-bisphosphate + H2O <=> 1-Phosphatidyl-1D-myo-inositol 4-phosphate + Orthophosphate (R04404, EC 3.1.3.36). Catalysed by inositol polyphosphate 5-phosphatase INPP5B/F: Ocrl (108677496); inositol polyphosphate 5-phosphatase INPP5E: INPP5E (108667522); synaptojanin: Synj (108677276).
- 1-Phosphatidyl-1D-myo-inositol 4-phosphate => 1-Phosphatidyl-1D-myo-inositol 3,4-bisphosphate. ATP + 1-Phosphatidyl-1D-myo-inositol 4-phosphate <=> ADP + 1-Phosphatidyl-1D-myo-inositol 3,4-bisphosphate (R05795, EC 2.7.1.154). Catalysed by phosphatidylinositol-4-phosphate 3-kinase: Pi3K68D (108674302); phosphoinositide-3-kinase regulatory subunit alpha/beta/delta: Pi3K21B (108677079).
- 1-Phosphatidyl-D-myo-inositol => 1-Phosphatidyl-1D-myo-inositol 3-phosphate. ATP + 1-Phosphatidyl-D-myo-inositol <=> ADP + 1-Phosphatidyl-1D-myo-inositol 3-phosphate (R03362, EC 2.7.1.137, 2.7.1.154). Catalysed by phosphatidylinositol 3-kinase: Pi3K59F (108665875); phosphatidylinositol-4-phosphate 3-kinase: Pi3K68D; phosphoinositide-3-kinase regulatory subunit alpha/beta/delta: Pi3K21B.
- 1-Phosphatidyl-1D-myo-inositol 3,5-bisphosphate => 1-Phosphatidyl-1D-myo-inositol 5-phosphate. 1-Phosphatidyl-1D-myo-inositol 3,5-bisphosphate + H2O <=> 1-Phosphatidyl-1D-myo-inositol 5-phosphate + Orthophosphate (R10928, EC 3.1.3.95). Catalysed by myotubularin-related protein 1/2: mtm (108666072); myotubularin-related protein 3/4: 108665405; myotubularin-related protein 6/7/8: Mtmr6 (108678414); myotubularin-related protein 14: EDTP (108673603).
- 1-Phosphatidyl-D-myo-inositol 4,5-bisphosphate => Phosphatidylinositol-3,4,5-trisphosphate. ATP + 1-Phosphatidyl-D-myo-inositol 4,5-bisphosphate <=> ADP + Phosphatidylinositol-3,4,5-trisphosphate (R04545, EC 2.7.1.153). Catalysed by phosphatidylinositol-4,5-bisphosphate 3-kinase catalytic subunit alpha/beta/delta: 108665589, 108668577; phosphoinositide-3-kinase regulatory subunit alpha/beta/delta: Pi3K21B.
- 1-Phosphatidyl-D-myo-inositol 4,5-bisphosphate => 1-Phosphatidyl-1D-myo-inositol 5-phosphate. 1-Phosphatidyl-D-myo-inositol 4,5-bisphosphate + H2O <=> 1-Phosphatidyl-1D-myo-inositol 5-phosphate + Orthophosphate (R08981, EC 3.1.3.78). Catalysed by phosphatidylinositol-4,5-bisphosphate 4-phosphatase: 108665058.
- Phosphatidylinositol-3,4,5-trisphosphate => 1-Phosphatidyl-1D-myo-inositol 3,4-bisphosphate. Phosphatidylinositol-3,4,5-trisphosphate + H2O <=> 1-Phosphatidyl-1D-myo-inositol 3,4-bisphosphate + Orthophosphate (R09827, EC 3.1.3.36). Catalysed by inositol polyphosphate 5-phosphatase INPP5B/F: Ocrl; inositol polyphosphate 5-phosphatase INPP5E: INPP5E; synaptojanin: Synj.
- 1-Phosphatidyl-1D-myo-inositol 4-phosphate => 1,2-Diacyl-sn-glycerol + 1D-myo-Inositol 1,4-bisphosphate. 1-Phosphatidyl-1D-myo-inositol 4-phosphate + H2O <=> 1D-myo-Inositol 1,4-bisphosphate + 1,2-Diacyl-sn-glycerol (R10952, EC 3.1.4.11). Catalysed by phosphatidylinositol phospholipase C, gamma-1: sl; phosphatidylinositol phospholipase C, beta: norpA, Plc21C; phosphatidylinositol phospholipase C, epsilon: 108667096.
- 1-Phosphatidyl-1D-myo-inositol 4-phosphate => 1-Phosphatidyl-D-myo-inositol. 1-Phosphatidyl-1D-myo-inositol 4-phosphate + H2O <=> 1-Phosphatidyl-D-myo-inositol + Orthophosphate (R11680, EC 3.1.3.-). Catalysed by phosphatidylinositol 4-phosphatase: Sac1 (108677610); phosphatidylinositol 4-phosphatase: sp3 (108672685).

Other genes on the map
- 108674852: Golgi-resident adenosine 3',5'-bisphosphate 3'-phosphatase-like isoform X1 [K15759; EC 3.1.3.7]
- Itpr (108666338): inositol 1,4,5-trisphosphate receptor [K04958]
- 108680034: protein kinase C, brain isozyme [K02677; EC 2.7.11.13]
